NAD(+) biosynthesis in Streptomyces fodineus

Class: Cofactor biosynthesis. Proteins placed by automatic annotation (unreviewed entries).

Sub-pathway: iminoaspartate from L-aspartate (oxidase route)
Step 1 of 1: L-aspartate oxidase (EC 1.4.3.16). Genes: BFF78_19030 (A0A1D7YB76)
  L-aspartate + O2 = iminosuccinate + H2O2 [RHEA:25876]

Sub-pathway: nicotinate D-ribonucleotide from nicotinate
Step 1 of 1: nicotinate phosphoribosyltransferase (EC 6.3.4.21). Genes: BFF78_25915 (A0A1D7YFB0)
  5-phospho-alpha-D-ribose 1-diphosphate + nicotinate + ATP + H2O = nicotinate beta-D-ribonucleotide + ADP + phosphate + diphosphate [RHEA:36163]

Sub-pathway: quinolinate from L-kynurenine
Step 2 of 3: kynureninase (EC 3.7.1.3). Genes: kynU (BFF78_20045, A0A1D7YBP4)
  L-kynurenine + H2O = anthranilate + L-alanine + H(+) [RHEA:16813]
  3-hydroxy-L-kynurenine + H2O = 3-hydroxyanthranilate + L-alanine + H(+) [RHEA:25143]

Sub-pathway: quinolinate from iminoaspartate
Step 1 of 1: quinolinate synthase (EC 2.5.1.72). Genes: nadA (BFF78_30375, A0A1D7YPG0)
  iminosuccinate + dihydroxyacetone phosphate = quinolinate + phosphate + 2 H2O + H(+) [RHEA:25888]

Sub-pathway: nicotinate D-ribonucleotide from quinolinate
Step 1 of 1: nicotinate-nucleotide diphosphorylase (carboxylating) (EC 2.4.2.19). Genes: BFF78_19025 (A0A1D7YNQ3)
  nicotinate beta-D-ribonucleotide + CO2 + diphosphate = quinolinate + 5-phospho-alpha-D-ribose 1-diphosphate + 2 H(+) [RHEA:12733]

Sub-pathway: deamido-NAD(+) from nicotinate D-ribonucleotide
Step 1 of 1: nicotinate-nucleotide adenylyltransferase (EC 2.7.7.18). Genes: nadD (BFF78_28075, A0A1D7YFK3)
  nicotinate beta-D-ribonucleotide + ATP + H(+) = deamido-NAD(+) + diphosphate [RHEA:22860]

Sub-pathway: NAD(+) from deamido-NAD(+) (L-Gln route)
Step 1 of 1: NAD(+) synthase (glutamine-hydrolyzing) (EC 6.3.5.1). Genes: nadE (BFF78_19870, A0A1D7YCD4)
  deamido-NAD(+) + L-glutamine + ATP + H2O = L-glutamate + AMP + diphosphate + NAD(+) + H(+) [RHEA:24384]
